A KEGG organism pathway
Organism: Mesomycoplasma moatsii (Prokaryotes > Bacteria > Mycoplasmatota > Mesomycoplasma)
The steps and any description are KEGG's general ones. This genome's genes are matched to them by orthology.

## Reactions
* D-Glucose 1-phosphate => UDP-glucose. UTP + D-Glucose 1-phosphate <=> Diphosphate + UDP-glucose (R00289, EC 2.7.7.9). Catalysed by UTP--glucose-1-phosphate uridylyltransferase: V5E84_00385.
* D-Glucose 1-phosphate <=> D-Glucose 6-phosphate (R08639, EC 5.4.2.2). Catalysed by phosphoglucomutase: V5E84_00565.
* D-Glucose 6-phosphate <=> D-Fructose 6-phosphate (R00771, EC 5.3.1.9). Catalysed by glucose-6-phosphate isomerase: V5E84_02975.
* alpha,alpha'-Trehalose 6-phosphate => D-Glucose + D-Glucose 6-phosphate. H2O + alpha,alpha'-Trehalose 6-phosphate <=> D-Glucose + D-Glucose 6-phosphate (R00837, EC 3.2.1.93). Catalysed by trehalose-6-phosphate hydrolase: V5E84_01705.
* alpha,alpha-Trehalose => alpha,alpha'-Trehalose 6-phosphate. alpha,alpha-Trehalose + Protein N(pi)-phospho-L-histidine <=> alpha,alpha'-Trehalose 6-phosphate + Protein histidine (R02780, EC 2.7.1.201). Catalysed by sugar PTS system EIIA component: V5E84_01700; trehalose PTS system EIIBC or EIIBCA component: V5E84_01710.
* Cellobiose => 6-Phospho-beta-D-glucosyl-(1,4)-D-glucose. Protein N(pi)-phospho-L-histidine + Cellobiose <=> Protein histidine + 6-Phospho-beta-D-glucosyl-(1,4)-D-glucose (R11172, EC 2.7.1.205). Catalysed by cellobiose PTS system EIIA component: V5E84_00250; cellobiose PTS system EIIB component: V5E84_00235; cellobiose PTS system EIIC component: V5E84_00240.
* 6-Phospho-beta-D-glucosyl-(1,4)-D-glucose => D-Glucose 6-phosphate + D-Glucose. 6-Phospho-beta-D-glucosyl-(1,4)-D-glucose + H2O <=> D-Glucose + D-Glucose 6-phosphate (R00839, EC 3.2.1.86). Catalysed by 6-phospho-beta-glucosidase: V5E84_02420.
* Maltose => Maltose 6'-phosphate. Protein N(pi)-phospho-L-histidine + Maltose <=> Protein histidine + Maltose 6'-phosphate (R04111, EC 2.7.1.208). Catalysed by sugar PTS system EIIA component: V5E84_01700.

## Compounds on the reference map, across all species
UDP-glucose; D-Glucose; D-Fructose 6-phosphate; Sucrose; D-Glucose 6-phosphate; D-Fructose; D-Glucose 1-phosphate; Cellobiose; Maltose; Isomaltose; Starch; Dextran; GDP-glucose; ADP-glucose; CDP-glucose; beta-D-Glucose 1-phosphate; alpha,alpha'-Trehalose 6-phosphate; Amylose; Dextrin; Cellulose; beta-D-Glucoside; 1,3-beta-D-Glucan; Cyclomaltodextrin; alpha,alpha-Trehalose; alpha-D-Glucose 1,6-bisphosphate; Levanbiose; Cellodextrin; Maltodextrin; Sucrose 6'-phosphate; Maltose 6'-phosphate; (2,1-beta-D-Fructosyl)n; 6-Phospho-beta-D-glucosyl-(1,4)-D-glucose; 3-Ketosucrose; Levan; 1-alpha-D-[(1->4)-alpha-D-Glucosyl](n-1)-alpha-D-glucopyranoside; Sucrose 6-phosphate; alpha-Maltose 1-phosphate

The pathway described above: Starch and sucrose metabolism - Mesomycoplasma moatsii
KEGG pathway mmoa00500
Class: Metabolism > Carbohydrate metabolism

## Related pathways
* Glycolysis / Gluconeogenesis; Amino sugar and nucleotide sugar metabolism
